L-isoleucine biosynthesis in Micrococcus endophyticus

Class: Amino-acid biosynthesis. Proteins placed by automatic annotation (unreviewed entries).

Sub-pathway: L-isoleucine from 2-oxobutanoate
Step 1 of 4: acetolactate synthase (EC 2.2.1.6). Genes: HDA33_001007 (A0A4Y8ZIN7), HDA33_001008 (A0A7W9N0N6)
  2 pyruvate + H(+) = (2S)-2-acetolactate + CO2 [RHEA:25249]
Step 2 of 4: ketol-acid reductoisomerase (NADP(+)) (EC 1.1.1.86); ketol-acid reductoisomerase [NAD(P)(+)] (EC 1.1.1.383). Genes: ilvC (HDA33_001006, A0A7W9JJM6)
  (2R)-2,3-dihydroxy-3-methylbutanoate + NADP(+) = (2S)-2-acetolactate + NADPH + H(+) [RHEA:22068]
  (2R,3R)-2,3-dihydroxy-3-methylpentanoate + NADP(+) = (S)-2-ethyl-2-hydroxy-3-oxobutanoate + NADPH + H(+) [RHEA:13493]
Step 3 of 4: dihydroxy-acid dehydratase (EC 4.2.1.9). Genes: ilvD (HDA33_001009, A0A7W9MZZ1)
  (2R,3R)-2,3-dihydroxy-3-methylpentanoate = (S)-3-methyl-2-oxopentanoate + H2O [RHEA:27694]
  (2R)-2,3-dihydroxy-3-methylbutanoate = 3-methyl-2-oxobutanoate + H2O [RHEA:24809]
Step 4 of 4: branched-chain-amino-acid transaminase (EC 2.6.1.42). Genes: HDA33_001001 (A0A7W9JID3)
  L-valine + 2-oxoglutarate = 3-methyl-2-oxobutanoate + L-glutamate [RHEA:24813]
  L-isoleucine + 2-oxoglutarate = (S)-3-methyl-2-oxopentanoate + L-glutamate [RHEA:24801]
  L-leucine + 2-oxoglutarate = 4-methyl-2-oxopentanoate + L-glutamate [RHEA:18321]
